5-phospho-alpha-D-ribose 1-diphosphate biosynthesis in Brachybacterium alimentarium

Class: Metabolic intermediate biosynthesis. Proteins placed by automatic annotation (unreviewed entries).

Sub-pathway: 5-phospho-alpha-D-ribose 1-diphosphate from D-ribose 5-phosphate (route I)
Step 1 of 1: ribose-phosphate diphosphokinase (EC 2.7.6.1). Genes: prs (CIK66_08170, A0A2A3YK45)
  D-ribose 5-phosphate + ATP = 5-phospho-alpha-D-ribose 1-diphosphate + AMP + H(+) [RHEA:15609]
